# N-Glycan biosynthesis - Oncorhynchus keta (chum salmon)
KEGG pathway oke00510
Organism: Oncorhynchus keta (chum salmon) (Eukaryotes > Animals > Fishes > other Teleostei)
Genes are placed on KEGG's reference pathway by orthology. The organism may not use every step.
Class: Metabolism > Glycan biosynthesis and metabolism

N-glycan precursor biosynthesis (module M00055, complete in this genome):
Step 1: Dolichyl phosphate => N-Acetyl-D-glucosaminyldiphosphodolichol. UDP-N-acetyl-alpha-D-glucosamine + Dolichyl phosphate <=> UMP + N-Acetyl-D-glucosaminyldiphosphodolichol (R05969, EC 2.7.8.15). Catalysed by UDP-N-acetylglucosamine--dolichyl-phosphate N-acetylglucosaminephosphotransferase: dpagt1 (118390613).
Step 2: N-Acetyl-D-glucosaminyldiphosphodolichol => N,N'-Chitobiosyldiphosphodolichol. UDP-N-acetyl-D-glucosamine + N-Acetyl-D-glucosaminyldiphosphodolichol <=> UDP + N,N'-Chitobiosyldiphosphodolichol (R05970, EC 2.4.1.141). Catalysed by beta-1,4-N-acetylglucosaminyltransferase: zgc:92907 (118363467), 118376630, alg13 (118390536); beta-1,4-N-acetylglucosaminyltransferase: alg14 (118373506).
Step 3: N,N'-Chitobiosyldiphosphodolichol => (GlcNAc)2 (Man)1 (PP-Dol)1. GDP-D-mannose + N,N'-Chitobiosyldiphosphodolichol <=> GDP + G00003 (R05972, EC 2.4.1.142). Catalysed by beta-1,4-mannosyltransferase: 118383152, 127930361.
Step 4: (GlcNAc)2 (Man)1 (PP-Dol)1 => (GlcNAc)2 (Man)2 (PP-Dol)1. GDP-D-mannose + G00003 <=> GDP + G00004 (R05973, EC 2.4.1.132). Catalysed by alpha-1,3/alpha-1,6-mannosyltransferase: 118380404, 127927171.
Step 5: (GlcNAc)2 (Man)2 (PP-Dol)1 => (GlcNAc)2 (Man)3 (PP-Dol)1. GDP-D-mannose + G00004 <=> GDP + G00005 (R06238, EC 2.4.1.257). Catalysed by alpha-1,3/alpha-1,6-mannosyltransferase: 118380404, 127927171.
Step 6: (GlcNAc)2 (Man)3 (PP-Dol)1 => (GlcNAc)2 (Man)4 (PP-Dol)1. G00005 + GDP-D-mannose <=> G10526 + GDP (R06127, EC 2.4.1.131). Catalysed by alpha-1,2-mannosyltransferase: 118363676, 118366847.
Step 7: (GlcNAc)2 (Man)4 (PP-Dol)1 => (GlcNAc)2 (Man)5 (PP-Dol)1. G10526 + GDP-D-mannose <=> G00006 + GDP (R06128, EC 2.4.1.131). Catalysed by alpha-1,2-mannosyltransferase: 118363676, 118366847.
Step 8: (GlcNAc)2 (Man)5 (PP-Dol)1 => (GlcNAc)2 (Man)6 (PP-Dol)1. Dolichyl phosphate D-mannose + G00006 <=> Dolichyl phosphate + G10595 (R06258, EC 2.4.1.258). Catalysed by alpha-1,3-mannosyltransferase: 118373383, alg3 (118394916).
Step 9: (GlcNAc)2 (Man)6 (PP-Dol)1 => (GlcNAc)2 (Man)7 (PP-Dol)1. Dolichyl phosphate D-mannose + G10595 <=> Dolichyl phosphate + G10596 (R06259, EC 2.4.1.259). Catalysed by alpha-1,2-mannosyltransferase: alg9 (118375822).
Step 10: (GlcNAc)2 (Man)7 (PP-Dol)1 => (GlcNAc)2 (Man)8 (PP-Dol)1. Dolichyl phosphate D-mannose + G10596 <=> Dolichyl phosphate + G10597 (R06260, EC 2.4.1.260). Catalysed by alpha-1,6-mannosyltransferase: alg12 (118366103).
Step 11: (GlcNAc)2 (Man)8 (PP-Dol)1 => (GlcNAc)2 (Man)9 (PP-Dol)1. Dolichyl phosphate D-mannose + G10597 <=> Dolichyl phosphate + G00007 (R06261, EC 2.4.1.261). Catalysed by alpha-1,2-mannosyltransferase: alg9.
Step 12: From the substrate of step 1: Dolichyl phosphate => Dolichyl beta-D-glucosyl phosphate. UDP-glucose + Dolichyl phosphate <=> UDP + Dolichyl beta-D-glucosyl phosphate (R01005, EC 2.4.1.117). Catalysed by dolichyl-phosphate beta-glucosyltransferase: alg5 (118385711).
Step 13: Dolichyl beta-D-glucosyl phosphate + (GlcNAc)2 (Man)9 (PP-Dol)1 => (Glc)1 (GlcNAc)2 (Man)9 (PP-Dol)1. Dolichyl D-glucosyl phosphate + G00007 <=> Dolichyl phosphate + G10598 (R06262, EC 2.4.1.267). Catalysed by alpha-1,3-glucosyltransferase: alg6 (118393765).
Step 14: (Glc)1 (GlcNAc)2 (Man)9 (PP-Dol)1 => (Glc)2 (GlcNAc)2 (Man)9 (PP-Dol)1. Dolichyl D-glucosyl phosphate + G10598 <=> Dolichyl phosphate + G10599 (R06263, EC 2.4.1.265). Catalysed by alpha-1,3-glucosyltransferase: alg8 (118366047).
Step 15: (Glc)2 (GlcNAc)2 (Man)9 (PP-Dol)1 => (Glc)3 (GlcNAc)2 (Man)9 (PP-Dol)1. Dolichyl D-glucosyl phosphate + G10599 <=> Dolichyl phosphate + G00008 (R06264, EC 2.4.1.256). Catalysed by alpha-1,2-glucosyltransferase: alg10 (118366139), 118392261.

N-glycan biosynthesis, complex type (module M00075, complete in this genome):
Step 1: (GlcNAc)3 (Man)5 (Asn)1 => (GlcNAc)3 (Man)3 (Asn)1. G00013 + 2 H2O <=> G00014 + 2 alpha-D-Mannose (R05984, EC 3.2.1.114). Catalysed by alpha-mannosidase II: 118387850, 118391493, man2a2 (118396027), 118401132.
Step 2: (GlcNAc)3 (Man)3 (Asn)1 => (GlcNAc)4 (Man)3 (Asn)1. UDP-N-acetyl-D-glucosamine + G00014 <=> UDP + G00015 (R05985, EC 2.4.1.143). Catalysed by alpha-1,6-mannosyl-glycoprotein beta-1,2-N-acetylglucosaminyltransferase: 118378607, 118386968, 118398436, 118398600.
Step 3: (GlcNAc)4 (Man)3 (Asn)1 => (GlcNAc)5 (Man)3 (Asn)1. UDP-N-acetyl-D-glucosamine + G00015 <=> UDP + G00019 (R05986, EC 2.4.1.144). Catalysed by beta-1,4-mannosyl-glycoprotein beta-1,4-N-acetylglucosaminyltransferase: mgat3b (118380849), 118384381, 118384383.
Step 4: From the product of step 2: (GlcNAc)4 (Man)3 (Asn)1 => (GlcNAc)5 (Man)3 (Asn)1. UDP-N-acetyl-D-glucosamine + G00015 <=> UDP + G00020 (R05987, EC 2.4.1.145). Catalysed by alpha-1,3-mannosylglycoprotein beta-1,4-N-acetylglucosaminyltransferase A/B: 118363475, mgat4b (118363576), 118366599, 118377806, 118379263, mgat4a (118386152).
Step 5: (GlcNAc)5 (Man)3 (Asn)1 => (GlcNAc)6 (Man)3 (Asn)1. UDP-N-acetyl-D-glucosamine + G00020 <=> UDP + G00021 (R05991, EC 2.4.1.155). Catalysed by alpha-1,3(6)-mannosylglycoprotein beta-1,6-N-acetyl-glucosaminyltransferase: 118363989, 118370141; mannosyl alpha-1,6-glycoprotein beta-1,6-N-acetyl-glucosaminyltransferase, isozyme B: 118364666.
Step 6: (GlcNAc)6 (Man)3 (Asn)1 => (GlcNAc)7 (Man)3 (Asn)1. UDP-N-acetyl-D-glucosamine + G00021 <=> UDP + G00022 (R05992, EC 2.4.1.201). Catalysed by alpha-1,3-mannosylglycoprotein beta-1,4-N-acetylglucosaminyltransferase C: 118374748, mgat4c (118375991), 118396190, 118400720, 118400960.
Step 7: From the product of step 2: (GlcNAc)4 (Man)3 (Asn)1 => Core fucose. GDP-L-fucose + G00015 <=> GDP + Core fucose (R05988, EC 2.4.1.68). Catalysed by glycoprotein 6-alpha-L-fucosyltransferase: 118362210, fut8a (118369050), 118387123, 118397716.
Step 8: Core fucose => (Gal)2 (GlcNAc)4 (LFuc)1 (Man)3 (Asn)1. 2 UDP-D-galactose + Core fucose <=> 2 UDP + G00017 (R05989, EC 2.4.1.38). Catalysed by beta-1,4-galactosyltransferase 1: 118363000, 118363533, 118378580, 118395470, 118395540; beta-1,4-galactosyltransferase 2: 118394654, 118402106; beta-1,4-galactosyltransferase 3: si:dkey-199f5.8 (118364341), 118367396, b4galt3 (118374063).
Step 9: (Gal)2 (GlcNAc)4 (LFuc)1 (Man)3 (Asn)1 => DS 3. 2 CMP-N-acetylneuraminate + G00017 <=> 2 CMP + DS 3 (R05990, EC 2.4.3.1). Catalysed by beta-galactoside alpha-2,6-sialyltransferase (sialyltransferase 1): st6gal1 (118366050).

N-glycan precursor trimming (module M00073, complete in this genome):
Step 1: (Glc)3 (GlcNAc)2 (Man)9 (Asn)1 => (Glc)2 (GlcNAc)2 (Man)9 (Asn)1. H2O + G00009 <=> beta-D-Glucose + G00171 (R05979, EC 3.2.1.106). Catalysed by mannosyl-oligosaccharide glucosidase: mogs (118395366).
Step 2: (Glc)2 (GlcNAc)2 (Man)9 (Asn)1 => (Glc)1 (GlcNAc)2 (Man)9 (Asn)1. H2O + G00171 <=> D-Glucose + G00010 (R05980, EC 3.2.1.207). Catalysed by mannosyl-oligosaccharide alpha-1,3-glucosidase: ganabb (118381268), 118385095.
Step 3: (Glc)1 (GlcNAc)2 (Man)9 (Asn)1 => (GlcNAc)2 (Man)9 (Asn)1. H2O + G00010 <=> D-Glucose + G00011 (R05981, EC 3.2.1.207). Catalysed by mannosyl-oligosaccharide alpha-1,3-glucosidase: ganabb, 118385095.
Step 4: (GlcNAc)2 (Man)9 (Asn)1 => (GlcNAc)2 (Man)8 (Asn)1. H2O + G00011 <=> D-Mannose + G10694 (R06722, EC 3.2.1.209). Catalysed by endoplasmic reticulum Man9GlcNAc2 1,2-alpha-mannosidase: 118358168, man1b1a (118385504), man1b1b (118393042).
Step 5: (GlcNAc)2 (Man)8 (Asn)1 => (GlcNAc)2 (Man)5 (Asn)1. G10694 + 3 H2O <=> G00012 + 3 D-Mannose (R12479, EC 3.2.1.113). Catalysed by mannosyl-oligosaccharide alpha-1,2-mannosidase: 118364035, 118366814, 118367365, 118371966, 118386237, man1a1 (118386869), 118398686.

Further reactions:
  (Glc)3 (GlcNAc)2 (Man)9 (PP-Dol)1 + Protein asparagine => Dolichyl diphosphate + (Glc)3 (GlcNAc)2 (Man)9 (Asn)1. Protein asparagine + G00008 <=> Dolichyl diphosphate + G00009 (R05976, EC 2.4.99.18). Catalysed by dolichyl-diphosphooligosaccharide---protein glycosyltransferase subunit 4: ost4 (118381776), 127909576; dolichyl-diphosphooligosaccharide---protein glycosyltransferase: 118390106, 118391179, 118398316, 118399141, 127924418; dolichyl-diphosphooligosaccharide---protein glycosyltransferase subunit 2 (ribophorin II): 118388328, rpn2 (118400060); dolichyl-diphosphooligosaccharide---protein glycosyltransferase subunit DAD1/OST2: 118359099, 118391698; dolichyl-diphosphooligosaccharide---protein glycosyltransferase subunit DDOST/WBP1: ddost (118359787), 118360948; dolichyl-diphosphooligosaccharide---protein glycosyltransferase subunit MAGT1/TUSC3: 127923918, 127929786; oligosaccharyltransferase complex subunit OSTC: 118368608; transmembrane protein 258: 118379501, tmem258 (118396016).
  Dolichol => Dolichyl phosphate. CTP + Dolichol <=> CDP + Dolichyl phosphate (R01018, EC 2.7.1.108). Catalysed by dolichol kinase: dolk (118387355).
  GDP-mannose + Dolichyl phosphate => Dolichyl phosphate D-mannose. GDP-mannose + Dolichyl phosphate <=> GDP + Dolichyl phosphate D-mannose (R01009, EC 2.4.1.83). Catalysed by dolichol-phosphate mannosyltransferase: 118359539, dpm1 (118361044); dolichol phosphate-mannose biosynthesis regulatory protein: 118385536, dpm2 (118387349); dolichol-phosphate mannosyltransferase subunit 3: dpm3 (118379062).
  (GlcNAc)2 (Man)5 (Asn)1 => (GlcNAc)3 (Man)5 (Asn)1. UDP-N-acetyl-D-glucosamine + G00012 <=> UDP + G00013 (R05983, EC 2.4.1.101). Catalysed by alpha-1,3-mannosyl-glycoprotein beta-1,2-N-acetylglucosaminyltransferase: 118364356, mgat1a (118367409), 118376056, 118399665.
  Dolichyl diphosphate => Dolichyl phosphate. Dolichyl diphosphate + H2O <=> Dolichyl phosphate + Orthophosphate (R01004, EC 3.6.1.43). Catalysed by dolichyldiphosphatase: 118370633, dolpp1 (118374365).
  Polyprenol => Dolichol. Dolichol + NADP+ <=> Polyprenol + NADPH + H+ (R12299, EC 1.3.1.94). Catalysed by 3-oxo-5-alpha-steroid 4-dehydrogenase 3 / polyprenol reductase: srd5a3 (118359031).
  Polyprenol => ditrans,polycis-Polyprenal. Polyprenol + NAD+ <=> ditrans,polycis-Polyprenal + NADH + H+ (R13402, EC 1.1.1.441). Catalysed by polyprenol dehydrogenase [NAD(P)H]: dhrsx (118363725), 118366634, 118370191, 127931278.
  ditrans,polycis-Polyprenal => Dolichal. Dolichal + NADP+ <=> ditrans,polycis-Polyprenal + NADPH + H+ (R13444, EC 1.3.1.94). Catalysed by 3-oxo-5-alpha-steroid 4-dehydrogenase 3 / polyprenol reductase: srd5a3.
  Dolichal => Dolichol. Dolichol + NADP+ <=> Dolichal + NADPH + H+ (R13403, EC 1.1.1.441). Catalysed by polyprenol dehydrogenase [NAD(P)H]: dhrsx, 118366634, 118370191, 127931278.

Interactions and regulation (reference wiring, genes placed by orthology):
  Key: -> activation, -| inhibition, => induced expression, =| repressed expression, --- binding, -+- dissociation, ..> indirect effect, -/- lost interaction, ... state change.
  man1b1a/man1b1b/118358168 [MAN1B] is linked to man1a1 group (man1a1, 118364035 [MAN1A_C], 118366814 [MAN1A_C], 118367365 [MAN1A_C], 118371966 [MAN1A_C], 118386237 [MAN1A_C], 118398686 [MAN1A_C]) (relation type not given)
  man1a1 group is linked to mgat1a group (mgat1a, 118364356 [MGAT1], 118376056 [MGAT1], 118399665 [MGAT1]) (relation type not given)

Other genes on the map:
  118363776: beta-galactoside alpha-2,6-sialyltransferase 2-like [K00779; EC 2.4.3.1]
  118366594: beta-galactoside alpha-2,6-sialyltransferase 2-like [K00779; EC 2.4.3.1]
  118386132: beta-galactoside alpha-2,6-sialyltransferase 2-like [K00779; EC 2.4.3.1]
  118399626: beta-galactoside alpha-2,6-sialyltransferase 2-like [K00779; EC 2.4.3.1]

Modules complete in this genome:
  N-glycan precursor biosynthesis (M00055)
  N-glycosylation by oligosaccharyltransferase (M00072)
  N-glycan precursor trimming (M00073)
  N-glycan biosynthesis, complex type (M00075)
